# Vesicle trafficking > post-Golgi trafficking > clathrin coated vesicle (CCV) machinery > AP-1 trans-Golgi network cargo adaptor complex > small subunit sigma (AP1S)

Organism: Eucalyptus grandis
Source: MapMan bin assignment (PLAZA 5.0)

Genes assigned to this bin (3):
- LOC104421523 (AP-1 complex subunit sigma-1)
- LOC104415933 (AP-1 complex subunit sigma-1)
- LOC104421802 (AP-1 complex subunit sigma-1)

Identifier: 22.3.1.2.4
Parent bin: Vesicle trafficking > post-Golgi trafficking > clathrin coated vesicle (CCV) machinery > AP-1 trans-Golgi network cargo adaptor complex
